# RNA processing > RNA homeostasis > NMD Nonsense-Mediated Decay > co-effector protein (UPF2)

Organism: Manihot esculenta
Source: MapMan bin assignment (MapMan store resource 540)

Genes assigned to this bin (1):
- LOC110618587 (regulator of nonsense transcripts UPF2)

Identifier: 16.4.6.4
Parent bin: RNA processing > RNA homeostasis > NMD Nonsense-Mediated Decay
